One subsystem of Path2Models BMID000000140689, a genome-scale metabolic model of Uncultured termite group 1 bacterium phylotype Rs-D17: 2 reactions and 1 gene.
The model assigns no subsystems; reactions are grouped by the KEGG pathway of their KEGG reaction, so a group may be only a fragment of its pathway. Arrows are two-way because the pipeline did not curate directions.

1. 1-hydroxymethylnaphthalene:NAD+ oxidoreductase, EC 1.1.1.1
   H(+) + NADH(2-) + 1-naphthaldehyde ⇌ (1-naphthyl)methanol + NAD(+)  (intracellular)
   Genes: TGRD_595

2. (2-naphthyl)methanol:NAD+ oxidoreductase, EC 1.1.1.1, 1.1.1.90
   H(+) + NADH(2-) + 2-naphthaldehyde ⇌ (2-naphthyl)methanol + NAD(+)  (intracellular)
   Genes: TGRD_595

Subsystem: Naphthalene degradation